Organism: Legionella waltersii. Proteins placed by automatic annotation (unreviewed entries).

Sub-pathway: D-glyceraldehyde 3-phosphate and glycerone phosphate from D-glucose
Step 2 of 4: glucose-6-phosphate isomerase (EC 5.3.1.9). Genes: pgi (Lwal_0229, A0A0W1AN53)
  alpha-D-glucose 6-phosphate = beta-D-fructose 6-phosphate [RHEA:11816]
Step 3 of 4: diphosphate--fructose-6-phosphate 1-phosphotransferase (EC 2.7.1.90). Genes: pfp (Lwal_0617, A0A0W1AME7)
  beta-D-fructose 6-phosphate + diphosphate = beta-D-fructose 1,6-bisphosphate + phosphate + H(+) [RHEA:13613]
Step 4 of 4: fructose-bisphosphate aldolase (EC 4.1.2.13). Genes: alf1 (Lwal_2506, A0A0W1A317)
  beta-D-fructose 1,6-bisphosphate = D-glyceraldehyde 3-phosphate + dihydroxyacetone phosphate [RHEA:14729]

Sub-pathway: D-glyceraldehyde 3-phosphate from glycerone phosphate
Step 1 of 1: triose-phosphate isomerase (EC 5.3.1.1). Genes: tpiA (Lwal_1989, A0A0W1A4I5)
  D-glyceraldehyde 3-phosphate = dihydroxyacetone phosphate [RHEA:18585]

Sub-pathway: pyruvate from D-glyceraldehyde 3-phosphate
Step 2 of 5: phosphoglycerate kinase (EC 2.7.2.3). Genes: pgk (Lwal_2369, A0A0W1A5L0)
  (2R)-3-phosphoglycerate + ATP = (2R)-3-phospho-glyceroyl phosphate + ADP [RHEA:14801]
Step 3 of 5: phosphoglycerate mutase (2,3-diphosphoglycerate-dependent) (EC 5.4.2.11); phosphoglycerate mutase (2,3-diphosphoglycerate-independent) (EC 5.4.2.12). Genes: gpmI (Lwal_2526, A0A0W1A2N8)
  (2R)-2-phosphoglycerate = (2R)-3-phosphoglycerate [RHEA:15901]
Step 4 of 5: phosphopyruvate hydratase (EC 4.2.1.11). Genes: eno (Lwal_0564, A0A0W1AMP6)
  (2R)-2-phosphoglycerate = phosphoenolpyruvate + H2O [RHEA:10164]
Step 5 of 5: pyruvate kinase (EC 2.7.1.40). Genes: pykA (Lwal_2368, A0A0W1A5Q7)
  pyruvate + ATP = phosphoenolpyruvate + ADP + H(+) [RHEA:18157]

Pathway: glycolysis (carbohydrate degradation) in Legionella waltersii.
